Clusters of the STRING functional association network
Organism: Papaver somniferum

Mixed, incl. DHH phosphoesterase superfamily, and Leucine Rich repeats (2 copies): C5167_013511, C5167_006423, C5167_006076, C5167_023469, C5167_007984, C5167_009077
DCD domain-containing protein NRP-like, and Kelch: C5167_036933, C5167_036938, C5167_037153, C5167_039403, C5167_005165, C5167_008431, C5167_009753, C5167_048802
Mixed, incl. Arachidonic acid metabolism, and Pentatricopeptide repeat-containing protein THA8L-like: C5167_037887, C5167_040227, C5167_040653, C5167_040477, C5167_019905, C5167_021265, C5167_020291, C5167_020292, C5167_020299, C5167_021273, C5167_021056, C5167_013077, C5167_013551, C5167_014398, C5167_014074, C5167_015633, C5167_005660, C5167_006622, C5167_006806, C5167_022442, C5167_025306, C5167_025929, C5167_025985, C5167_010419, C5167_011628, C5167_011200, C5167_032599, C5167_033957, C5167_049543, C5167_049550, C5167_002267, C5167_002631, C5167_042426, C5167_044913, C5167_047018, C5167_047467
Mixed, incl. Arachidonic acid metabolism, and Dullard phosphatase domain, eukaryotic: C5167_037887, C5167_040227, C5167_040653, C5167_021265, C5167_020291, C5167_020292, C5167_020299, C5167_021273, C5167_013551, C5167_014398, C5167_014074, C5167_015633, C5167_006622, C5167_006806, C5167_022442, C5167_025985, C5167_010419, C5167_011628, C5167_011200, C5167_049550, C5167_002267, C5167_042426, C5167_044913
Dullard phosphatase domain, eukaryotic, and Transferase family: C5167_040227, C5167_021265, C5167_020291, C5167_020292, C5167_020299, C5167_021273, C5167_013551, C5167_014398, C5167_015633, C5167_006622, C5167_022442, C5167_011628, C5167_011200, C5167_049550, C5167_002267, C5167_042426
Mixed, incl. Dullard phosphatase domain, eukaryotic, and Zinc finger, RanBP2-type superfamily: C5167_020291, C5167_020299, C5167_021273, C5167_014398, C5167_015633, C5167_006622, C5167_022442, C5167_011200, C5167_049550, C5167_002267
Dullard phosphatase domain, eukaryotic, and Bromodomain: C5167_021273, C5167_006622, C5167_022442, C5167_011200, C5167_049550
Prostaglandin E synthase 2, and Carbonyl reductase [NADPH] 1-like: C5167_037887, C5167_040653, C5167_014074, C5167_006806, C5167_025985, C5167_010419
Mixed, incl. Pentatricopeptide repeat-containing protein THA8L-like, and Protein of unknown function DUF1685: C5167_040477, C5167_019905, C5167_021056, C5167_013077, C5167_005660, C5167_025306, C5167_025929, C5167_032599, C5167_033957, C5167_049543, C5167_002631, C5167_047018, C5167_047467
Pentatricopeptide repeat-containing protein THA8L-like, and PRONE domain: C5167_025929, C5167_032599, C5167_049543, C5167_002631, C5167_047018
Protein of unknown function DUF1685, and Response to UV-C: C5167_040477, C5167_019905, C5167_005660, C5167_025306, C5167_047467
Peptidyl-diphthamide metabolic process, and Elongator holoenzyme complex: C5167_037998, C5167_036880, C5167_037203, C5167_037202, C5167_040574, C5167_017435, C5167_019630, C5167_020317, C5167_020590, C5167_012973, C5167_013418, C5167_015077, C5167_014044, C5167_014362, C5167_006028, C5167_005769, C5167_005895, C5167_022665, C5167_022759, C5167_024384, C5167_025856, C5167_025356, C5167_008403, C5167_008513, C5167_009800, C5167_010829, C5167_032526, C5167_033411, C5167_048940, C5167_049555, C5167_050059, C5167_050318, C5167_000050, C5167_001567, C5167_002085, C5167_002704, C5167_042798, C5167_003500, C5167_043299, C5167_042757, C5167_043934, C5167_045471, C5167_045973, C5167_046963, C5167_047164
Elongator holoenzyme complex, and Protein urmylation: C5167_037998, C5167_036880, C5167_037203, C5167_037202, C5167_017435, C5167_019630, C5167_020317, C5167_013418, C5167_014362, C5167_024384, C5167_025356, C5167_008403, C5167_008513, C5167_009800, C5167_010829, C5167_032526, C5167_033411, C5167_049555, C5167_050059, C5167_050318, C5167_000050, C5167_002704, C5167_003500, C5167_042757, C5167_043934, C5167_047164
Mixed, incl. PGG domain, and Cyclins are a family of proteins that control the progression of cells through the cell cycle by activating cyclin-dependent kinase (Cdk) enzymes.: C5167_036670, C5167_038072, C5167_037385, C5167_039283, C5167_041188, C5167_040886, C5167_040924, C5167_016904, C5167_016917, C5167_041209, C5167_041282, C5167_017553, C5167_018619, C5167_019812, C5167_019811, C5167_012248, C5167_021136, C5167_013142, C5167_012877, C5167_013778, C5167_013933, C5167_014258, C5167_014723, C5167_005465, C5167_004888, C5167_005271, C5167_005290, C5167_023506, C5167_023496, C5167_023954, C5167_024043, C5167_025711, C5167_024845, C5167_024844, C5167_025478, C5167_009960, C5167_010630, C5167_031894, C5167_031685, C5167_035630, C5167_033694, C5167_035245, C5167_048553, C5167_048854, C5167_048420, C5167_049465, C5167_000491, C5167_050901, C5167_000779, C5167_043742, C5167_044648, C5167_045010, C5167_046446, C5167_047830, C5167_047590, C5167_047600
Mixed, incl. PGG domain, and Cyclins are a family of proteins that control the progression of cells through the cell cycle by activating cyclin-dependent kinase (Cdk) enzymes.: C5167_036670, C5167_038072, C5167_037385, C5167_039283, C5167_041188, C5167_040886, C5167_040924, C5167_016904, C5167_016917, C5167_041209, C5167_041282, C5167_017553, C5167_018619, C5167_019812, C5167_019811, C5167_012248, C5167_021136, C5167_013142, C5167_013778, C5167_013933, C5167_005465, C5167_004888, C5167_005271, C5167_005290, C5167_023496, C5167_024043, C5167_025711, C5167_024845, C5167_024844, C5167_025478, C5167_009960, C5167_010630, C5167_031685, C5167_033694, C5167_048553, C5167_048420, C5167_000491, C5167_050901, C5167_000779, C5167_043742, C5167_044648, C5167_045010, C5167_046446, C5167_047830, C5167_047590, C5167_047600
Mixed, incl. PGG domain, and Cyclins are a family of proteins that control the progression of cells through the cell cycle by activating cyclin-dependent kinase (Cdk) enzymes.: C5167_036670, C5167_038072, C5167_037385, C5167_039283, C5167_040886, C5167_040924, C5167_016904, C5167_016917, C5167_041282, C5167_017553, C5167_018619, C5167_019811, C5167_012248, C5167_021136, C5167_013142, C5167_013778, C5167_013933, C5167_005465, C5167_004888, C5167_005271, C5167_005290, C5167_023496, C5167_024043, C5167_024845, C5167_024844, C5167_025478, C5167_009960, C5167_010630, C5167_033694, C5167_048553, C5167_048420, C5167_000491, C5167_050901, C5167_000779, C5167_043742, C5167_044648, C5167_046446, C5167_047830, C5167_047590, C5167_047600
Mixed, incl. Cyclins are a family of proteins that control the progression of cells through the cell cycle by activating cyclin-dependent kinase (Cdk) enzymes., and PGG domain: C5167_038072, C5167_037385, C5167_040924, C5167_016917, C5167_041282, C5167_017553, C5167_018619, C5167_019811, C5167_012248, C5167_021136, C5167_013142, C5167_013778, C5167_005465, C5167_004888, C5167_005271, C5167_005290, C5167_023496, C5167_024043, C5167_024845, C5167_025478, C5167_009960, C5167_010630, C5167_048553, C5167_000491, C5167_050901, C5167_000779, C5167_043742, C5167_044648, C5167_046446, C5167_047830, C5167_047590, C5167_047600
Elongator holoenzyme complex, and Anaerobic coproporphyrinogen-III oxidase: C5167_036880, C5167_037203, C5167_013418, C5167_024384, C5167_025356, C5167_008403, C5167_008513, C5167_010829, C5167_033411, C5167_050059, C5167_050318, C5167_002704, C5167_003500, C5167_042757, C5167_047164
Mostly uncharacterized, incl. Cyclins are a family of proteins that control the progression of cells through the cell cycle by activating cyclin-dependent kinase (Cdk) enzymes., and Tumor necrosis factor receptor / nerve growth factor receptor repeats.: C5167_038072, C5167_040924, C5167_016917, C5167_041282, C5167_017553, C5167_018619, C5167_019811, C5167_012248, C5167_021136, C5167_013142, C5167_005465, C5167_004888, C5167_005271, C5167_005290, C5167_023496, C5167_024043, C5167_024845, C5167_025478, C5167_010630, C5167_048553, C5167_000491, C5167_000779, C5167_043742, C5167_044648, C5167_046446, C5167_047830, C5167_047600
Mixed, incl. Tumor necrosis factor receptor / nerve growth factor receptor repeats., and Cyclins are a family of proteins that control the progression of cells through the cell cycle by activating cyclin-dependent kinase (Cdk) enzymes.: C5167_038072, C5167_040924, C5167_017553, C5167_012248, C5167_021136, C5167_013142, C5167_004888, C5167_024043, C5167_025478, C5167_010630, C5167_048553, C5167_000491, C5167_044648, C5167_046446, C5167_047830, C5167_047600
Mixed, incl. Tumor necrosis factor receptor / nerve growth factor receptor repeats., and Cyclins are a family of proteins that control the progression of cells through the cell cycle by activating cyclin-dependent kinase (Cdk) enzymes.: C5167_038072, C5167_040924, C5167_017553, C5167_021136, C5167_013142, C5167_025478, C5167_010630, C5167_048553, C5167_000491, C5167_044648, C5167_046446
Mixed, incl. Tumor necrosis factor receptor / nerve growth factor receptor repeats., and Cyclins are a family of proteins that control the progression of cells through the cell cycle by activating cyclin-dependent kinase (Cdk) enzymes.: C5167_021136, C5167_013142, C5167_010630, C5167_048553, C5167_000491, C5167_044648
Mixed, incl. Response to L-ascorbic acid, and Myb/SANT-like domain: C5167_019811, C5167_005271, C5167_005290, C5167_023496, C5167_024845, C5167_000779, C5167_043742
Elongator holoenzyme complex: C5167_036880, C5167_013418, C5167_024384, C5167_025356, C5167_008403, C5167_033411, C5167_050059, C5167_050318, C5167_042757, C5167_047164
SUMO binding, and PGG domain: C5167_039283, C5167_040886, C5167_024844, C5167_033694, C5167_048420
Elongator holoenzyme complex: C5167_024384, C5167_008403, C5167_050059, C5167_050318, C5167_042757
PGG domain: C5167_041188, C5167_041209, C5167_019812, C5167_025711, C5167_045010
Myb/SANT-like domain, and Meprin and TRAF homology: C5167_014723, C5167_023506, C5167_023954, C5167_031894, C5167_035630, C5167_035245, C5167_049465
E3 ubiquitin-protein ligase PUB22/23/24-like, and Branched-chain amino acid transmembrane transporter activity: C5167_040106, C5167_016879, C5167_013768, C5167_024783, C5167_031406
CPSF6/7 family, and K Homology domain, type 1: C5167_040987, C5167_020798, C5167_023829, C5167_031932, C5167_044562
Mixed, incl. Peptidase C15, pyroglutamyl peptidase I, and Coumarin biosynthetic process: C5167_041208, C5167_017199, C5167_040730, C5167_048656, C5167_000992, C5167_046635
Mixed, incl. RING-H2 finger protein ATL20-22-like, and RING-H2 finger protein ATL1/ATL16-like: C5167_021050, C5167_020622, C5167_013909, C5167_015659, C5167_000683, C5167_003835, C5167_042834, C5167_046255, C5167_046608, C5167_047584, C5167_047588, C5167_047585, C5167_047601, C5167_047581, C5167_047707
Mixed, incl. RING-H2 finger protein ATL1/ATL16-like, and RING-H2 finger protein ATL20-22-like: C5167_020622, C5167_015659, C5167_003835, C5167_042834, C5167_046255, C5167_046608, C5167_047588, C5167_047581
Armadillo/beta-catenin-like repeats: C5167_037380, C5167_018964, C5167_019440, C5167_006729, C5167_022280
Mostly uncharacterized, incl. Protein BRANCHLESS TRICHOME-like, and Chalcone-flavanone isomerase: C5167_036532, C5167_038053, C5167_038691, C5167_038948, C5167_037556, C5167_038121, C5167_038119, C5167_038160, C5167_039281, C5167_039415, C5167_039708, C5167_041038, C5167_019113, C5167_019314, C5167_019991, C5167_019706, C5167_019795, C5167_012702, C5167_012467, C5167_012991, C5167_014353, C5167_004327, C5167_006544, C5167_022455, C5167_024291, C5167_025766, C5167_009343, C5167_009817, C5167_010133, C5167_031629, C5167_011070, C5167_011596, C5167_031628, C5167_033463, C5167_033050, C5167_033187, C5167_035414, C5167_048956, C5167_050195, C5167_051037, C5167_001078, C5167_001728, C5167_002192, C5167_002904, C5167_002927, C5167_042454, C5167_042397, C5167_042988, C5167_044293, C5167_043717, C5167_044649, C5167_044520, C5167_046744, C5167_046747, C5167_047576, C5167_047457
Mostly uncharacterized, incl. Chalcone-flavanone isomerase, and Putative transcription factor GTE, bromodomain: C5167_036532, C5167_038053, C5167_038691, C5167_038948, C5167_037556, C5167_038121, C5167_038119, C5167_038160, C5167_039415, C5167_039708, C5167_041038, C5167_019991, C5167_019706, C5167_019795, C5167_012702, C5167_004327, C5167_006544, C5167_022455, C5167_024291, C5167_009817, C5167_010133, C5167_031629, C5167_011596, C5167_031628, C5167_033463, C5167_033050, C5167_033187, C5167_035414, C5167_050195, C5167_051037, C5167_001728, C5167_002904, C5167_002927, C5167_042454, C5167_042397, C5167_043717, C5167_044649, C5167_044520, C5167_046744, C5167_046747, C5167_047457
Mixed, incl. Chalcone-flavanone isomerase, and Protein Networked (NET), actin-binding (NAB) domain: C5167_038053, C5167_038691, C5167_038948, C5167_037556, C5167_038121, C5167_038160, C5167_039415, C5167_039708, C5167_041038, C5167_019706, C5167_019795, C5167_012702, C5167_024291, C5167_010133, C5167_031629, C5167_031628, C5167_033463, C5167_033050, C5167_050195, C5167_051037, C5167_001728, C5167_002904, C5167_002927, C5167_042397, C5167_043717, C5167_044649, C5167_044520, C5167_046744, C5167_046747, C5167_047457
Mixed, incl. Chalcone-flavanone isomerase, and Para-hydroxybenzoic acid efflux pump subunit AaeB/fusaric acid resistance protein: C5167_038691, C5167_038948, C5167_037556, C5167_038121, C5167_039415, C5167_039708, C5167_041038, C5167_019706, C5167_012702, C5167_024291, C5167_010133, C5167_031629, C5167_031628, C5167_033463, C5167_033050, C5167_050195, C5167_002904, C5167_002927, C5167_042397, C5167_043717, C5167_044649, C5167_044520, C5167_046744, C5167_046747, C5167_047457
Mixed, incl. Nuclear lamina, and Vesicle uncoating: C5167_038691, C5167_037556, C5167_039415, C5167_039708, C5167_041038, C5167_019706, C5167_024291, C5167_010133, C5167_033050, C5167_050195, C5167_042397, C5167_043717, C5167_044649, C5167_046744
Mixed, incl. Nuclear lamina, and Protein Networked (NET), actin-binding (NAB) domain: C5167_041038, C5167_024291, C5167_010133, C5167_033050, C5167_050195, C5167_042397, C5167_044649
